A KEGG organism pathway
Organism: Amycolatopsis albispora (Prokaryotes > Bacteria > Actinomycetota > Amycolatopsis)
Projected from a reference pathway through KEGG orthologs, so not all of it need apply to this organism.

[Genes]
A4R43_11620: Ku protein [K10979]
A4R43_18490: Ku protein [K10979]
A4R43_27900: Ku protein [K10979]
A4R43_05420: hypothetical protein [K01971; EC 6.5.1.1]
A4R43_14520: ATP-dependent DNA ligase [K01971; EC 6.5.1.1]
A4R43_15465: ATP-dependent DNA ligase [K01971; EC 6.5.1.1]
A4R43_36520: DNA ligase [K01971; EC 6.5.1.1]

The pathway described above: Non-homologous end-joining - Amycolatopsis albispora
KEGG pathway aab03450
Class: Genetic Information Processing > Replication and repair
